MapMan bin: DNA damage response > nucleotide excision repair (NER) > transcription-coupled nucleotide excision repair (TC-NER)
Species: Vaccinium macrocarpon
Database: MapMan bin assignment (PLAZA 5.0)
Identifier: 14.6.2
Parent bin: DNA damage response > nucleotide excision repair (NER)
Child terms with annotated genes: DNA damage response > nucleotide excision repair (NER) > transcription-coupled nucleotide excision repair (TC-NER) > DNA repair protein (CSA) (1); DNA damage response > nucleotide excision repair (NER) > transcription-coupled nucleotide excision repair (TC-NER) > DNA repair protein (CSB/ERCC6) (1); DNA damage response > nucleotide excision repair (NER) > transcription-coupled nucleotide excision repair (TC-NER) > deubiquitinase (UBP12-13) (4); DNA damage response > nucleotide excision repair (NER) > transcription-coupled nucleotide excision repair (TC-NER) > DNA repair factor (UVSSA) (1)

DNA damage response > nucleotide excision repair (NER) > transcription-coupled nucleotide excision repair (TC-NER) > DNA repair protein (CSA) (1):
vmacro22055

DNA damage response > nucleotide excision repair (NER) > transcription-coupled nucleotide excision repair (TC-NER) > DNA repair protein (CSB/ERCC6) (1):
vmacro02676

DNA damage response > nucleotide excision repair (NER) > transcription-coupled nucleotide excision repair (TC-NER) > deubiquitinase (UBP12-13) (4):
vmacro14303 vmacro10336 vmacro20014 vmacro14304

DNA damage response > nucleotide excision repair (NER) > transcription-coupled nucleotide excision repair (TC-NER) > DNA repair factor (UVSSA) (1):
- vmacro13165
